Lipids in Legionella lansingensis DSM 19556 ATCC 49751
Subsystem of EMBL GEMs Legionella lansingensis DSM 19556 ATCC 49751, a genome-scale metabolic model of Legionella lansingensis DSM 19556 ATCC 49751. It holds 6 reactions and 3 genes.
The model file names no subsystems; reactions are grouped by the subsystem or pathway that their identifiers have in BiGG, VMH, KEGG or MetaCyc, so a group may be only a fragment of its pathway.

1. Acetyl CoA C acyltransferase  decanoyl CoA, EC 2.3.1.16
   Acetyl-CoA + Decanoyl CoA <=> 3-Oxododecanoyl-CoA + Coenzyme A  (cytosol)
   Genes: WP_028374015.1

2. Acetyl CoA C acyltransferase  dodecanoyl CoA
   Acetyl-CoA + Dodecanoyl CoA n C120CoA <=> 3-Oxotetradecanoyl-CoA + Coenzyme A  (cytosol)
   Genes: WP_028374015.1

3. Acyl CoA dehydrogenase  2 methylbutnoyl CoA, EC 1.3.99.2
   O2 + 2 2-Methylbutanoyl-CoA => 2 H2O + 2 Trans-2-Methylbut-2-enoyl-CoA  (cytosol)

4. Acyl CoA dehydrogenase  decanoyl CoA, EC 1.1.1, 1.3.99.3
   Nicotinamide adenine dinucleotide + Decanoyl CoA <=> Trans-Dec-2-enoyl-CoA + H+ + Nicotinamide adenine dinucleotide - reduced  (cytosol)
   Genes: WP_028374309.1

5. Acyl CoA dehydrogenase  dodecanoyl CoA
   Nicotinamide adenine dinucleotide + Dodecanoyl CoA n C120CoA <=> H+ + Nicotinamide adenine dinucleotide - reduced + Trans Dodec 2 enoyl CoA  (cytosol)
   Genes: WP_028374309.1

6. 3 hydroxyacyl CoA dehydrogenase
   Nicotinamide adenine dinucleotide + 3-Hydroxy-2-methylpropanoate => H+ + Nicotinamide adenine dinucleotide - reduced + S Methylmalonate semialdehyde  (cytosol)
   Genes: WP_028374014.1

Genes: WP_028374015.1, WP_028374309.1, WP_028374014.1